EMBL GEMs Palleronia marisminoris CECT 7066: Glycine and Serine Metabolism
Organism: Palleronia marisminoris CECT 7066
11 reactions and 11 genes.
The model file names no subsystems; reactions are grouped by the subsystem or pathway that their identifiers have in BiGG, VMH, KEGG or MetaCyc, so a group may be only a fragment of its pathway.

reaction | equation | compartment | EC | gene rule | PMID
AGTi: Alanine glyoxylate aminotransferase  irreversible | L-Alanine + Glyoxylate <-> Glycine + Pyruvate | cytosol | 2.6.1.44 | WP_085852628.1 | -
GHMT2r: Glycine hydroxymethyltransferase, reversible | L-Serine + 5,6,7,8-Tetrahydrofolate <-> Glycine + H2O + 5,10-Methylenetetrahydrofolate | cytosol | 2.1.2.1 | WP_085853083.1 | -
GLYAT: Glycine C-acetyltransferase | Acetyl-CoA + Glycine <-> L-2-Amino-3-oxobutanoate + Coenzyme A | cytosol | 2.3.1.37 | - | -
DSERDHr: D-serine dehydrogenase | Nicotinamide adenine dinucleotide phosphate + D-Serine <-> 2-Aminomalonate semialdehyde + H+ + Nicotinamide adenine dinucleotide phosphate - reduced | cytosol | - | WP_085854682.1 | -
LSERDHr: L-serine dehydrogenase | Nicotinamide adenine dinucleotide phosphate + L-Serine <-> 2-Aminomalonate semialdehyde + H+ + Nicotinamide adenine dinucleotide phosphate - reduced | cytosol | 1.1.1.276 | WP_085854682.1 | -
GLYCK2: Glycerate kinase | ATP + (R)-Glycerate -> D-Glycerate 2-phosphate + ADP + H+ | cytosol | 2.7.1.31 | WP_085854413.1 | -
PGCD: Phosphoglycerate dehydrogenase | 3-Phospho-D-glycerate + Nicotinamide adenine dinucleotide -> 3-Phosphohydroxypyruvate + H+ + Nicotinamide adenine dinucleotide - reduced | cytosol | 1.1.1.95 | WP_085853196.1 or WP_085853906.1 or WP_085854842.1 | -
PSERT: Phosphoserine transaminase | 3-Phosphohydroxypyruvate + L-Glutamate -> 2-Oxoglutarate + O-Phospho-L-serine | cytosol | 2.6.1.52 | WP_085853907.1 | -
PSP_L: Phosphoserine phosphatase (L-serine) | H2O + O-Phospho-L-serine -> Phosphate + L-Serine | cytosol | 3.1.3.3 | WP_085855320.1 | -
SERD_L: L-serine deaminase | L-Serine -> Ammonium + Pyruvate | cytosol | 4.3.1.19 | WP_085852732.1 or WP_085854617.1 | -
SERD_D: D-serine deaminase | D-Serine -> Ammonium + Pyruvate | cytosol | 4.3.1.18 | - | -

Genes: WP_085852628.1, WP_085854682.1, WP_085853083.1, WP_085854413.1, WP_085853196.1, WP_085853906.1, WP_085854842.1, WP_085853907.1, WP_085855320.1, WP_085852732.1, WP_085854617.1